# Photosynthesis > photophosphorylation > chlororespiration > NADH dehydrogenase-like (NDH) complex > subcomplex B

Organism: Malus domestica
Source: MapMan bin assignment (PLAZA 5.0)

Photosynthesis > photophosphorylation > chlororespiration > NADH dehydrogenase-like (NDH) complex > subcomplex B > component PnsB1/NDF1 (1):
- MD17G1223300

Photosynthesis > photophosphorylation > chlororespiration > NADH dehydrogenase-like (NDH) complex > subcomplex B > component PnsB2/NDF2 (1):
- MD17G1264700

Photosynthesis > photophosphorylation > chlororespiration > NADH dehydrogenase-like (NDH) complex > subcomplex B > component PnsB3/NDF4 (2):
- MD09G1207300
- MD17G1188300

Photosynthesis > photophosphorylation > chlororespiration > NADH dehydrogenase-like (NDH) complex > subcomplex B > component PnsB4/NDF6 (2):
- MD06G1195600
- MD14G1202700

Photosynthesis > photophosphorylation > chlororespiration > NADH dehydrogenase-like (NDH) complex > subcomplex B > component PnsB5/NDH18 (1):
- MD11G1069500

Identifier: 1.1.8.1.3
Parent bin: Photosynthesis > photophosphorylation > chlororespiration > NADH dehydrogenase-like (NDH) complex
Child terms with annotated genes: Photosynthesis > photophosphorylation > chlororespiration > NADH dehydrogenase-like (NDH) complex > subcomplex B > component PnsB1/NDF1 (1); Photosynthesis > photophosphorylation > chlororespiration > NADH dehydrogenase-like (NDH) complex > subcomplex B > component PnsB2/NDF2 (1); Photosynthesis > photophosphorylation > chlororespiration > NADH dehydrogenase-like (NDH) complex > subcomplex B > component PnsB3/NDF4 (2); Photosynthesis > photophosphorylation > chlororespiration > NADH dehydrogenase-like (NDH) complex > subcomplex B > component PnsB4/NDF6 (2); Photosynthesis > photophosphorylation > chlororespiration > NADH dehydrogenase-like (NDH) complex > subcomplex B > component PnsB5/NDH18 (1)
